Organism: Canis familiaris

Inferred computationally, by protein orthology, from the curated human pathway; names of forms and residue numbers follow that pathway's proteins.

Steps, following the curated links (steps without a link are placed after those that make their inputs):

(1) CD38 hydrolyses NAD+ to NAM and ADP-ribose
NAD + H2O → NAM + H+ + ADP-ribose
Compartment: extracellular region
Catalyst: CD38 [plasma membrane], NAD+ nucleosidase activity, cyclic ADP-ribose generating (EC 3.2.2.6)
Where:
  NAM = nicotinamide
  ADP-ribose = ADP-D-ribose(2-)
Evidence (PubMed): 16690024, 8527488, 10331643, 22822066

(2) BST1 hydrolyzes NAD+ to yield NAM and ADP-ribose
NAD + H2O → NAM + H+ + ADP-ribose
Compartment: extracellular region
Catalyst: BST1 dimer [plasma membrane], NAD+ nucleosidase activity, cyclic ADP-ribose generating (EC 3.2.2.6)
Where:
  BST1 dimer = complex of 2 BST1
Evidence (PubMed): 11866528

(3) NAMPT transfers PRIB to NAM to form NAMN
NAM + PRPP + H+ → PPi + NAMN
Compartment: cytosol
Catalyst: NAMPT, nicotinamide phosphoribosyltransferase activity (EC 2.4.2.12)
Where:
  PRPP = 5-O-phosphonato-alpha-D-ribofuranosyl diphosphate(5-)
  NAMN = nicotinate D-ribonucleotide(2-)
Evidence (PubMed): 8289818, 15381699
Next: step 7, step 11, step 10

(4) NNMT transfers CH3 from SAM to NAM to form MNA
SAM + NAM → SAH + MNA
Compartment: cytosol
Catalyst: NNMT, nicotinamide N-methyltransferase activity (EC 2.1.1.1)
Where:
  SAM = S-adenosyl-L-methionine zwitterion
  SAH = S-adenosyl-L-homocysteine zwitterion
  MNA = 1-methylnicotinamide
Evidence (PubMed): 8182091, 8575745, 17641676, 24717514

(5) NAR + ATP(4-) => NAMN + ADP(3-) + H+
ATP + NAR → NAMN + H+ + ADP
Compartment: cytosol
Catalyst: NMRK1 (LOC119878677), nicotinate riboside kinase activity (EC 2.7.1.173)
Where:
  NAR = D-ribosylnicotinate
Evidence (PubMed): 21504897, 19531469, 17914902
Next: step 7, step 11, step 10

(6) QPRT transfers PRIB to QUIN to form NAMN
PRPP + QUIN + 2 H+ → PPi + NAMN + CO2
Compartment: cytosol
Catalyst: QPRT, nicotinate-nucleotide diphosphorylase (carboxylating) activity (EC 2.4.2.19)
Where:
  QUIN = quinolinate(2-)
Evidence (PubMed): 17868694, 9473669
Next: step 7, step 11, step 10

(7) NMNAT2 transfers an adenylyl group from ATP to NAMN to yield NAAD
NAMN + H+ + ATP → PPi + NAAD
Compartment: cytosol
Catalyst: NMNAT2:Mg2+ [Golgi membrane], nicotinate-nucleotide adenylyltransferase activity (EC 2.7.7.18)
Where:
  NAAD = deamido-NAD(2-)
  NMNAT2:Mg2+ = complex of NMNAT2, Mg2+
Evidence (PubMed): 12359228, 14516279, 16118205, 17402747
Next: step 8

(8) Amidation of deamino-NAD+ to NAD+
L-Gln + H2O + ATP + NAAD → PPi + L-Glu + NAD + H+ + AMP
Compartment: cytosol
Catalyst: NADSYN1 hexamer, NAD+ synthase (glutamine-hydrolyzing) activity (EC 6.3.5.1)
Where:
  L-Gln = L-glutamine zwitterion
  L-Glu = L-glutamate(1-)
  NADSYN1 hexamer = complex of 6 NADSYN1
Evidence (PubMed): 12547821
Next: step 9

(9) NAD+ is phosphorylated to NADP+
NAD + ATP → H+ + NADP+ + ADP
Compartment: cytosol
Catalyst: NADK:Zn2+ tetramer, NAD+ kinase activity (EC 2.7.1.23)
Where:
  NADK:Zn2+ tetramer = complex of Zn2+, 4 NADK
Evidence (PubMed): 11594753

(10) NMNAT1 transfers an adenylyl group from ATP to NAMN to yield NAAD
H+ + ATP + NAMN → PPi + NAAD
Compartment: nucleoplasm
Catalyst: 6xNMNAT1:6xZn2+, nicotinate-nucleotide adenylyltransferase activity (EC 2.7.7.18)
Where:
  6xNMNAT1:6xZn2+ = complex of 6 NMNAT1, 6 Zn2+
Evidence (PubMed): 11248244, 11788603, 16118205, 17402747

(11) NMNAT3 transfers an adenylyl group from ATP to NAMN to yield NAAD
H+ + ATP + NAMN → PPi + NAAD
Compartment: mitochondrial matrix
Catalyst: 4xNMNAT3:4xMg2+, nicotinate-nucleotide adenylyltransferase activity (EC 2.7.7.18)
Where:
  4xNMNAT3:4xMg2+ = complex of 4 NMNAT3, 4 Mg2+
Evidence (PubMed): 16118205, 17402747, 12574164

(12) NT5E:Zn2+ hydrolyses NAD+
NAD + H2O → AMP + Pi + 2 H+ + NMN
Compartment: extracellular region
Catalyst: NT5E:Zn2+ dimer [plasma membrane], 5'-nucleotidase activity (EC 3.1.3.5)
Where:
  NT5E:Zn2+ dimer = complex of 2 NT5E, 2 Zn2+
Evidence (PubMed): 21933152, 1637327, 2129526

(13) NT5E:Zn2+ hydrolyses NMN
H2O + NMN → NR + Pi
Compartment: extracellular region
Catalyst: NT5E:Zn2+ dimer [plasma membrane], 5'-nucleotidase activity (EC 3.1.3.5)
Where:
  NR = N-ribosylnicotinamide
Evidence (PubMed): 21933152, 1637327, 2129526
Follows, from another pathway: UDP + H2O => UMP + phosphate + H(+)

(14) NR + ATP(4-) => NMN + ADP(3-) + H+
NR + ATP → H+ + NMN + ADP
Compartment: cytosol
Catalyst: NMRK1 (LOC119878677), ribosylnicotinamide kinase activity (EC 2.7.1.22)
Evidence (PubMed): 21504897, 19531469, 8809081, 17914902, 15137942, 33353981
Next: step 15

(15) NMNAT2 transfers an adenylyl group from ATP to NMN to yield NAD+
H+ + ATP + NMN → PPi + NAD
Compartment: cytosol
Catalyst: NMNAT2:Mg2+ [Golgi membrane], nicotinamide-nucleotide adenylyltransferase activity (EC 2.7.7.1)
Evidence (PubMed): 12359228, 14516279, 20388704, 16118205, 17402747

(16) NAD(+)(in) = NAD(+)(out)
NAD [cytosol] → NAD [mitochondrial matrix]
Catalyst: SLC25A51 [mitochondrial inner membrane], NAD transmembrane transporter activity
Evidence (PubMed): 32906142, 33087354
Next: step 17

(17) NAD(+) + ATP => ADP + NADP(+) + H(+)
ATP + NAD → H+ + NADP+ + ADP
Compartment: mitochondrial matrix
Catalyst: NADK2 dimer, NAD+ kinase activity (EC 2.7.1.23)
Where:
  NADK2 dimer = complex of 2 NADK2
Evidence (PubMed): 24847004, 23212377

(18) SLC22A13 exchanges extracellular NCA for cytosolic urate
NCA [extracellular region] + urate [cytosol] → NCA [cytosol] + urate [extracellular region]
Catalyst: SLC22A13 [plasma membrane], nicotinate transmembrane transporter activity
Where:
  NCA = nicotinate
  urate = 7,9-dihydro-1H-purine-2,6,8(3H)-trione
Evidence (PubMed): 18411268
Next: step 20

(19) acetate(out) + 2 Na(+)(out) = acetate(in) + 2 Na(+)(in)
2 Na+ [extracellular region] + monocarboxylates transported by SLC5A8 [extracellular region] → 2 Na+ [cytosol] + monocarboxylates transported by SLC5A8 [cytosol]
Catalyst: SLC5A8 [plasma membrane], monocarboxylic acid transmembrane transporter activity
Where:
  monocarboxylates transported by SLC5A8 = any of LACT, CH3COO-, BUT, C2H5COO-, PYR, NCA
  LACT = (S)-lactic acid
  CH3COO- = acetic acid
  BUT = butyrate
  C2H5COO- = propionic acid
  PYR = pyruvate
Evidence (PubMed): 15090606, 14966140, 33353981
Follows, from another pathway: SLC22A12 exchanges extracellular urate for cytosolic LACT
Next: step 20
Leads on, in another pathway, to: SLC22A12 exchanges extracellular urate for cytosolic LACT

(20) NAPRT1 dimer transfers PRIB to NCA to form NAMN
NCA + PRPP + H2O + ATP → PPi + NAMN + Pi + ADP
Compartment: cytosol
Catalyst: NAPRT1 dimer, nicotinate phosphoribosyltransferase activity (EC 6.3.4.21)
Positive regulators: Mg2+
Where:
  NAPRT1 dimer = complex of 2 NAPRT
Evidence (PubMed): 17604275, 13563527, 4349867

(21) (6R)-NADHX => (6S)-NADHX
R-NADPHX → S-NADPHX
Compartment: mitochondrial matrix
Catalyst: APOA1BP dimer, NAD(P)HX epimerase activity (EC 5.1.99.6)
Where:
  R-NADPHX = (R)-NADHX(2-)
  S-NADPHX = (S)-NADHX(2-)
  APOA1BP dimer = complex of 2 APOA1BP
Evidence (PubMed): 21994945, 11991719
Next: step 22

(22) CARKD dehydrates S-NAD(P)HX to NADPH
ATP + S-NADPHX → 3 H+ + NADPH + ADP + Pi
Compartment: mitochondrial matrix
Catalyst: CARKD (NAXD), ATP-dependent NAD(P)H-hydrate dehydratase activity (EC 4.2.1.93)
Evidence (PubMed): 21994945

(23) RNLS:FAD oxidises dh-beta-NAD to NAD+
dh-beta-NAD + H+ + O2 → H2O2 + NAD
Compartment: extracellular region
Catalyst: RNLS:FAD, oxidoreductase activity, acting on NAD(P)H (EC 1.6)
Where:
  dh-beta-NAD = any of 1,2-dh-beta-NAD, 1,6-dh-beta-NAD
  1,2-dh-beta-NAD = 2-hydro-beta-NAD(2-)
  1,6-dh-beta-NAD = 6-hydro-beta-NAD(2-)
  RNLS:FAD = complex of RNLS, FAD
Evidence (PubMed): 21699903, 25531177

(24) NUDT12 hydrolyses NADH to NMNH
H2O + NADH → NMNH + 2 H+ + AMP
Compartment: peroxisomal matrix
Catalyst: NUDT12, NADH pyrophosphatase activity (EC 3.6.1.22)
Evidence (PubMed): 12790796

Members (21): APOA1BP, BST1, CD38, LOC119878677, NADK, NADK2, NADSYN1, NAMPT, NAPRT, NAXD, NMNAT1, NMNAT2, NMNAT3, NNMT, NT5E, NUDT12, QPRT, RNLS, SLC22A13, SLC25A51, SLC5A8

These steps make up the pathway: Nicotinate metabolism
Reactome R-CFA-196807; GO: nicotinate metabolic process (GO:1901847)

Part of: Metabolism of water-soluble vitamins and cofactors

Evidence (PubMed): 14704851, 33353981, 32595066